# One carbon pool by folate - Mycolicibacterium vanbaalenii
KEGG pathway mva00670
Organism: Mycolicibacterium vanbaalenii (Prokaryotes > Bacteria > Actinomycetota > Mycolicibacterium)
The steps and any description are KEGG's general ones. This genome's genes are matched to them by orthology.
Class: Metabolism > Metabolism of cofactors and vitamins

Methionine degradation (module M00035, complete in this genome):
(1) L-Methionine => S-Adenosyl-L-methionine. Orthophosphate + Diphosphate + S-Adenosyl-L-methionine <=> ATP + L-Methionine + H2O (R00177, EC 2.5.1.6). Catalysed by S-adenosylmethionine synthetase: Mvan_2670.
(2) S-Adenosyl-L-methionine => S-Adenosyl-L-homocysteine. S-Adenosyl-L-methionine + DNA cytosine <=> S-Adenosyl-L-homocysteine + 5-Methylcytosine in DNA (R04858, EC 2.1.1.37). Catalysed by DNA (cytosine-5)-methyltransferase 1: Mvan_1093.
(3) S-Adenosyl-L-homocysteine => L-Homocysteine. S-Adenosyl-L-homocysteine + H2O <=> Adenosine + L-Homocysteine (R00192, EC 3.13.2.1). Catalysed by adenosylhomocysteinase: Mvan_1746.
(4) L-Serine + L-Homocysteine => L-Cystathionine. L-Serine + L-Homocysteine <=> L-Cystathionine + H2O (R01290, EC 4.2.1.22). Catalysed by cystathionine beta-synthase: Mvan_4674.

C1-unit interconversion, prokaryotes (module M00140, partly present):
(1) Tetrahydrofolate <=> 5,10-Methylenetetrahydrofolate. 5,10-Methylenetetrahydrofolate + Glycine + H2O <=> Tetrahydrofolate + L-Serine (R00945, EC 2.1.2.1). Catalysed by glycine hydroxymethyltransferase: Mvan_4656.
(2) 5,10-Methylenetetrahydrofolate <=> 5,10-Methenyltetrahydrofolate. 5,10-Methylenetetrahydrofolate + NADP+ <=> 5,10-Methenyltetrahydrofolate + NADPH (R01220, EC 1.5.1.5). Catalysed by methylenetetrahydrofolate dehydrogenase (NADP+) / methenyltetrahydrofolate cyclohydrolase: Mvan_1550.
(3) 5,10-Methenyltetrahydrofolate <=> 10-Formyltetrahydrofolate. 5,10-Methenyltetrahydrofolate + H2O <=> 10-Formyltetrahydrofolate + H+ (R01655, EC 3.5.4.9). Catalysed by methylenetetrahydrofolate dehydrogenase (NADP+) / methenyltetrahydrofolate cyclohydrolase: Mvan_1550.
(4) 10-Formyltetrahydrofolate <=> Tetrahydrofolate. Reaction R00943. No gene is listed for this step.

Further reactions:
L-Cystathionine => L-Cysteine. L-Cystathionine + H2O <=> L-Cysteine + Ammonia + 2-Oxobutanoate (R01001, EC 4.4.1.1). Catalysed by cystathionine gamma-lyase: Mvan_2142.
Betaine aldehyde => Betaine. Betaine aldehyde + NAD+ + H2O <=> Betaine + NADH + 2 H+ (R02565, EC 1.2.1.8). Catalysed by betaine-aldehyde dehydrogenase: Mvan_1572, Mvan_2580.
Betaine aldehyde => Betaine. Betaine aldehyde + NADP+ + H2O <=> Betaine + NADPH + 2 H+ (R02566, EC 1.2.1.8). Catalysed by betaine-aldehyde dehydrogenase: Mvan_1572, Mvan_2580.
5-Methyltetrahydrofolate <=> Tetrahydrofolate. 5-Methyltetrahydrofolate + L-Homocysteine <=> Tetrahydrofolate + L-Methionine (R00946, EC 2.1.1.13). Catalysed by 5-methyltetrahydrofolate--homocysteine methyltransferase: Mvan_3474.
Tetrahydrofolate <=> 5,10-Methylenetetrahydrofolate. [Protein]-S8-aminomethyldihydrolipoyllysine + Tetrahydrofolate <=> Dihydrolipoylprotein + 5,10-Methylenetetrahydrofolate + Ammonia (R04125, EC 2.1.2.10). Catalysed by glycine cleavage system T protein (aminomethyltransferase): Mvan_3574.
5,10-Methylenetetrahydrofolate <=> Dihydrofolate. dUMP + 5,10-Methylenetetrahydrofolate <=> Dihydrofolate + dTMP (R02101, EC 2.1.1.45). Catalysed by thymidylate synthase: Mvan_2380.
Dihydrofolate <=> Tetrahydrofolate. Tetrahydrofolate + NAD+ <=> Dihydrofolate + NADH + H+ (R00936, EC 1.5.1.3). Catalysed by dihydrofolate reductase: Mvan_2381.
Dihydrofolate <=> Tetrahydrofolate. Tetrahydrofolate + NADP+ <=> Dihydrofolate + NADPH + H+ (R00939, EC 1.5.1.3). Catalysed by dihydrofolate reductase: Mvan_2381.
5,10-Methylenetetrahydrofolate <=> Tetrahydrofolate. 5,10-Methylenetetrahydrofolate + dUMP + NADPH + H+ <=> Tetrahydrofolate + dTMP + NADP+ (R06613, EC 2.1.1.148). Catalysed by thymidylate synthase (FAD): Mvan_2386.
5,10-Methenyltetrahydrofolate => Folinic acid. Folinic acid <=> 5,10-Methenyltetrahydrofolate + H2O (R02300, EC 2.1.2.10). Catalysed by glycine cleavage system T protein (aminomethyltransferase): Mvan_3574.
Folinic acid => 5,10-Methenyltetrahydrofolate. ATP + Folinic acid + H+ <=> ADP + Orthophosphate + 5,10-Methenyltetrahydrofolate (R02301, EC 6.3.3.2). Catalysed by 5-formyltetrahydrofolate cyclo-ligase: Mvan_4834.
5,10-Methenyltetrahydrofolate => Tetrahydrofolate. 5'-Phosphoribosylglycinamide + 5,10-Methenyltetrahydrofolate + H2O <=> 5'-Phosphoribosyl-N-formylglycinamide + Tetrahydrofolate (R04326, EC 2.1.2.2). Catalysed by phosphoribosylglycinamide formyltransferase 1: Mvan_4857.
10-Formyltetrahydrofolate => Tetrahydrofolate. 10-Formyltetrahydrofolate + H2O <=> Formate + Tetrahydrofolate (R00944, EC 3.5.1.10). Catalysed by formyltetrahydrofolate deformylase: Mvan_1265.
10-Formyltetrahydrofolate <=> Tetrahydrofolate. 10-Formyltetrahydrofolate + 5'-Phosphoribosylglycinamide <=> Tetrahydrofolate + 5'-Phosphoribosyl-N-formylglycinamide (R04325, EC 2.1.2.2). Catalysed by phosphoribosylglycinamide formyltransferase 1: Mvan_4857.
10-Formyltetrahydrofolate <=> Tetrahydrofolate. 10-Formyltetrahydrofolate + 1-(5'-Phosphoribosyl)-5-amino-4-imidazolecarboxamide <=> Tetrahydrofolate + 1-(5'-Phosphoribosyl)-5-formamido-4-imidazolecarboxamide (R04560, EC 2.1.2.3). Catalysed by phosphoribosylaminoimidazolecarboxamide formyltransferase / IMP cyclohydrolase: Mvan_4856.
Folate => Tetrahydrofolate. Tetrahydrofolate + 2 NAD+ <=> Folate + 2 NADH + 2 H+ (R00937, EC 1.5.1.3). Catalysed by dihydrofolate reductase: Mvan_2381.
Folate => Tetrahydrofolate. Tetrahydrofolate + 2 NADP+ <=> Folate + 2 NADPH + 2 H+ (R00940, EC 1.5.1.3). Catalysed by dihydrofolate reductase: Mvan_2381.
Folate <=> Dihydrofolate. Dihydrofolate + NAD+ <=> Folate + NADH + H+ (R02235, EC 1.5.1.3). Catalysed by dihydrofolate reductase: Mvan_2381.
Folate <=> Dihydrofolate. Dihydrofolate + NADP+ <=> Folate + NADPH + H+ (R02236, EC 1.5.1.3). Catalysed by dihydrofolate reductase: Mvan_2381.

Other genes on the map:
Mvan_3131: glycine dehydrogenase (decarboxylating) beta subunit / glycine dehydrogenase (decarboxylating) alpha subunit [K00281; EC 1.4.4.2]
Mvan_0794: dihydrolipoamide dehydrogenase [K00382; EC 1.8.1.4]
Mvan_3136: glycine cleavage system H protein [K02437]

Modules complete in this genome:
Tetrahydrofolate biosynthesis, GTP => THF (M00126)
Methionine degradation (M00035)
Cysteine biosynthesis, homocysteine + serine => cysteine (M00338)
Glycine cleavage system (M00621)
